ATP-dependent chromatin remodeling - Folsomia candida
KEGG pathway fcd03082
Organism: Folsomia candida (Eukaryotes > Animals > other Arthropods > Springtails)
Projected from a reference pathway through KEGG orthologs, so not all of it need apply to this organism.
Class: Genetic Information Processing > Chromosome

Genes
- 110855284: uncharacterized protein LOC110855284 [K11654; EC 5.6.2.-]
- 110856764: chromatin-remodeling complex ATPase chain Iswi-like [K11654; EC 5.6.2.-]
- 110862808: LOW QUALITY PROTEIN: chromatin-remodeling complex ATPase chain Iswi-like [K11654; EC 5.6.2.-]
- 110853306: chromatin-remodeling complex ATPase chain Iswi-like [K11654; EC 5.6.2.-]
- 110853307: chromatin-remodeling complex ATPase chain Iswi-like [K11654; EC 5.6.2.-]
- 110861900: probable global transcription activator SNF2L1 [K11654; EC 5.6.2.-]
- 110861912: chromatin-remodeling complex ATPase chain Iswi-like [K11654; EC 5.6.2.-]
- Acf (110845013): bromodomain adjacent to zinc finger domain protein 1A-like [K11655]
- 110849334: bromodomain adjacent to zinc finger domain protein 2B-like [K26167]
- Chrac-16 (110848125): uncharacterized protein LOC110848125 [K11656]
- Chrac-14 (110848791): DNA polymerase epsilon subunit 3-like [K02326; EC 2.7.7.7]
- 110858011: uncharacterized protein LOC110858011 [K10752]
- Caf1-55 (110846515): histone-binding protein RBBP4 isoform X1 [K10752]
- 110856822: chromatin complexes subunit BAP18-like [K23406]
- Nurf-38 (110862604): inorganic pyrophosphatase-like [K11726; EC 3.6.1.1]
- Mi-2 (110845798): chromodomain-helicase-DNA-binding protein Mi-2 homolog isoform X1 [K11643; EC 5.6.2.-]
- HDAC1 (110842105): probable histone deacetylase 1-B [K06067; EC 3.5.1.98]
- MBD-like (110862761): methyl-CpG-binding domain protein 2-like [K11590]
- MTA1-like (110842761): metastasis-associated protein MTA3-like [K11660]
- simj (110842142): histone-lysine N-methyltransferase, H3 lysine-79 specific-like isoform X1 [K23194]
- 110849469: cyclin-dependent kinase 2-associated protein 1-like [K26454]
- 110862036: SWI/SNF-related matrix-associated actin-dependent regulator of chromatin subfamily B member 1-like [K11648]
- 110858415: SWI/SNF-related matrix-associated actin-dependent regulator of chromatin subfamily B member 1-like [K11648]
- 110851595: SWI/SNF-related matrix-associated actin-dependent regulator of chromatin subfamily B member 1-like [K11648]
- mor (110848659): SWI/SNF complex subunit SMARCC2-like [K11649]
- Bap60 (110848218): brahma-associated protein of 60 kDa-like [K11650]
- 110863451: actin cytoskeleton-regulatory complex protein PAN1-like [K11651]
- 110848841: actin-3-like [K05692]
- 110852416: actin, clone 403-like [K05692]
- 110848783: actin, clone 403 [K05692]
- Bap55 (110847917): actin-like protein 6B [K11652]
- BCL7-like (110862071): B-cell CLL/lymphoma 7 protein family member B-like [K25605]
- 110854152: trithorax group protein osa-like [K11653]
- 110845269: zinc finger protein ubi-d4-like [K13196]
- Bap170 (110851578): uncharacterized protein LOC110851578 isoform X1 [K11765]
- polybromo (110850645): protein polybromo-1-like isoform X1 [K11757]
- Brd7-9 (110850657): bromodomain-containing protein 7-like [K11723]
- Ino80 (110852610): DNA helicase INO80-like isoform X1 [K11665; EC 5.6.2.-]
- 110844768: INO80 complex subunit B-like [K11666]
- 110848183: uncharacterized protein LOC110848183 [K11668]
- Uch-L5 (110845991): ubiquitin carboxyl-terminal hydrolase isozyme L5-like [K05610; EC 3.4.19.12]
- pont (110862333): ruvB-like helicase 1 [K04499; EC 5.6.2.4]
- rept (110862174): ruvB-like 2 [K11338; EC 5.6.2.3]
- Arp8 (110855985): actin-related protein 8-like [K11673]
- 110859286: transcriptional repressor protein YY1-like [K09201]
- dom (110851196): helicase domino-like isoform X1 [K11661; EC 5.6.2.-]
- DMAP1 (110842520): DNA methyltransferase 1-associated protein 1-like [K11324]
- Gas41 (110846373): YEATS domain-containing protein 4-like [K11341]
- 110853801: histone H2A [K11251]
- 110853803: histone H2A [K11251]
- 110853860: histone H2A [K11251]
- 110853862: histone H2A [K11251]
- 110853364: histone H2A [K11251]
- 110853365: histone H2A [K11251]
- 110842837: histone H2A [K11251]
- 110842838: histone H2A [K11251]
- His2Av (110842936): histone H2A.V [K11251]
- 110847804: histone H2A, sperm-like [K11251]
- 110851993: histone H2A [K11251]
- 110851994: histone H2A [K11251]
- 110859852: histone H2A [K11251]
- 110843725: histone H2A [K11251]
- 110843726: histone H2A [K11251]
- 110863128: histone H2A-like [K11251]
- 110863132: histone H2A-like [K11251]
- 110851662: histone H2A [K11251]
- 110851667: histone H2A [K11251]
- 110841831: histone H2A [K11251]
- Arp6 (110846306): actin-related protein 6-like [K11662]
- 110858260: zinc finger HIT domain-containing protein 1-like [K11663]
- Nipped-A (110851421): transformation/transcription domain-associated protein-like [K08874]
- MRG15 (110861764): mortality factor 4-like protein 1 [K11339]
- 110851594: inhibitor of growth protein 3-like isoform X1 [K11319]
- E(Pc) (110858375): enhancer of polycomb homolog 1-like isoform X1 [K11322]
- Eaf6 (110854018): chromatin modification-related protein MEAF6-like isoform X1 [K11344]
- Tip60 (110853825): histone acetyltransferase KAT5-like isoform X1 [K11304; EC 2.3.1.48]
